Steroid biosynthesis in Origma solitaria

Class: Lipid metabolism. Proteins placed by automatic annotation (unreviewed entries).

Other members. Genes: Cyp17a1 (ORISOL_R08454, A0A7K6DHQ3)
